# Pyruvate metabolism - Paracoccus mutanolyticus
KEGG pathway pmut00620
Organism: Paracoccus mutanolyticus (Prokaryotes > Bacteria > Alphaproteobacteria > Paracoccus)
Derived from the reference map by orthology, which does not show that the pathway is active here.
Only part of this genome's gene assignments is listed here.
Class: Metabolism > Carbohydrate metabolism

## Pyruvate oxidation, pyruvate => acetyl-CoA (module M00307, complete in this genome)
(1) Pyruvate + Thiamin diphosphate => 2-(alpha-Hydroxyethyl)thiamine diphosphate. Pyruvate + Thiamin diphosphate <=> 2-(alpha-Hydroxyethyl)thiamine diphosphate + CO2 (R00014, EC 1.2.4.1). Catalysed by pyruvate dehydrogenase E1 component subunit alpha: pdhA (DPM13_11215); pyruvate dehydrogenase E1 component subunit beta: DPM13_11210.
(2) 2-(alpha-Hydroxyethyl)thiamine diphosphate + Enzyme N6-(lipoyl)lysine <=> [Dihydrolipoyllysine-residue acetyltransferase] S-acetyldihydrolipoyllysine + Thiamin diphosphate (R03270, EC 1.2.4.1). Catalysed by pyruvate dehydrogenase E1 component subunit alpha: pdhA; pyruvate dehydrogenase E1 component subunit beta: DPM13_11210.
(3) [Dihydrolipoyllysine-residue acetyltransferase] S-acetyldihydrolipoyllysine <=> Acetyl-CoA + Enzyme N6-(dihydrolipoyl)lysine. Acetyl-CoA + Enzyme N6-(dihydrolipoyl)lysine <=> CoA + [Dihydrolipoyllysine-residue acetyltransferase] S-acetyldihydrolipoyllysine (R02569, EC 2.3.1.12). Catalysed by pyruvate dehydrogenase E2 component (dihydrolipoyllysine-residue acetyltransferase): DPM13_11205.
Alternative to steps 1-3: Pyruvate => Acetyl-CoA. Pyruvate + CoA + NAD+ <=> Acetyl-CoA + CO2 + NADH + H+ (R00209, EC 1.2.1.104). Catalysed by pyruvate dehydrogenase E1 component subunit alpha: pdhA; pyruvate dehydrogenase E1 component subunit beta: DPM13_11210; dihydrolipoyl dehydrogenase: lpdA (DPM13_11725); pyruvate dehydrogenase E2 component (dihydrolipoyllysine-residue acetyltransferase): DPM13_11205.
(4) Enzyme N6-(dihydrolipoyl)lysine <=> Enzyme N6-(lipoyl)lysine. Enzyme N6-(dihydrolipoyl)lysine + NAD+ <=> Enzyme N6-(lipoyl)lysine + NADH + H+ (R07618, EC 1.8.1.4). Catalysed by dihydrolipoyl dehydrogenase: lpdA.

## Further reactions
(S)-Malate <=> Pyruvate + CO2. (S)-Malate + NADP+ <=> Pyruvate + CO2 + NADPH + H+ (R00216, EC 1.1.1.40). Catalysed by malate dehydrogenase (oxaloacetate-decarboxylating)(NADP+): DPM13_14310.
Acetyl-CoA <=> Acetyl phosphate. Acetyl-CoA + Orthophosphate <=> CoA + Acetyl phosphate (R00230, EC 2.3.1.8). Catalysed by phosphate acetyltransferase: DPM13_12770, DPM13_12915.
Phosphoenolpyruvate => Pyruvate. ATP + Pyruvate <=> ADP + Phosphoenolpyruvate (R00200, EC 2.7.1.40). Catalysed by pyruvate kinase: pyk (DPM13_10785).
Acetyl-CoA => Acetoacetyl-CoA. 2 Acetyl-CoA <=> CoA + Acetoacetyl-CoA (R00238, EC 2.3.1.9). Catalysed by acetyl-CoA C-acetyltransferase: DPM13_02805.
Acetate <=> Acetyl-CoA. Succinyl-CoA + Acetate <=> Acetyl-CoA + Succinate (R10343, EC 2.8.3.18). Catalysed by succinyl-CoA:acetate CoA-transferase: DPM13_13525.
Acetyl-CoA => Malonyl-CoA. ATP + Acetyl-CoA + HCO3- <=> ADP + Orthophosphate + Malonyl-CoA (R00742, EC 6.4.1.2). Catalysed by acetyl-CoA carboxylase carboxyl transferase subunit beta: DPM13_12115; acetyl-CoA carboxylase biotin carboxyl carrier protein: accB (DPM13_18285).
Acetyl-CoA => alpha-Isopropylmalate. alpha-Isopropylmalate + CoA <=> Acetyl-CoA + 3-Methyl-2-oxobutanoic acid + H2O (R01213, EC 2.3.3.13). Catalysed by 2-isopropylmalate synthase: DPM13_17075.
Oxaloacetate <=> Phosphoenolpyruvate. ATP + Oxaloacetate <=> ADP + Phosphoenolpyruvate + CO2 (R00341, EC 4.1.1.49). Catalysed by phosphoenolpyruvate carboxykinase (ATP): DPM13_02715.
Phosphoenolpyruvate => Pyruvate. Nucleoside triphosphate + Pyruvate <=> NDP + Phosphoenolpyruvate (R02320, EC 2.7.1.40). Catalysed by pyruvate kinase: pyk.
(S)-Lactate => Pyruvate. (S)-Lactate + 2 Ferricytochrome c <=> Pyruvate + 2 Ferrocytochrome c + 2 H+ (R00196, EC 1.1.2.3). Catalysed by L-lactate dehydrogenase (cytochrome): DPM13_01795.
Ethanol <=> Acetaldehyde. Ethanol + NADP+ <=> Acetaldehyde + NADPH + H+ (R00746, EC 1.1.1.2). Catalysed by alcohol dehydrogenase (NADP+): DPM13_16015.
Acetaldehyde <=> Acetate. Acetaldehyde + NAD+ + H2O <=> Acetate + NADH + H+ (R00710, EC 1.2.1.3). Catalysed by aldehyde dehydrogenase (NAD+): DPM13_11240.
(R)-S-Lactoylglutathione => (R)-Lactate. (R)-S-Lactoylglutathione + H2O <=> Glutathione + (R)-Lactate (R01736, EC 3.1.2.6). Catalysed by hydroxyacylglutathione hydrolase: gloB (DPM13_03930).
(R)-S-Lactoylglutathione <=> Methylglyoxal. (R)-S-Lactoylglutathione <=> Glutathione + Methylglyoxal (R02530, EC 4.4.1.5). Catalysed by lactoylglutathione lyase: DPM13_14725.

## Modules complete in this genome
Pyruvate oxidation, pyruvate => acetyl-CoA (M00307)
